Organism: Tetradesmus obliquus. Proteins placed by automatic annotation (unreviewed entries).

Other members. Genes: BQ4739_LOCUS1548 (A0A383V8A4)

Pathway: isopentenyl diphosphate biosynthesis via mevalonate pathway (isoprenoid biosynthesis) in Tetradesmus obliquus.
